Organism: Methyloceanibacter caenitepidi Gela4, genome GCF_000828475.1 (Alphaproteobacteria); 11 of 11 orthologous groups of one pathway present.

- MurA, UDP-N-acetylglucosamine enolpyruvyl transferase (COG0766; EC 2.5.1.7): GL4_RS04340 (WP_045364953.1, 429 aa)
  phosphoenolpyruvate + UDP-N-acetyl-alpha-D-glucosamine = UDP-N-acetyl-3-O-(1-carboxyvinyl)-alpha-D-glucosamine + phosphate
- MurB, UDP-N-acetylmuramate dehydrogenase (COG0812; 1.3.1.98): GL4_RS07615 (WP_082025778.1, 293 aa)
  UDP-N-acetyl-alpha-D-muramate + NADP(+) = UDP-N-acetyl-3-O-(1-carboxyvinyl)-alpha-D-glucosamine + NADPH + H(+)
- MurC, UDP-N-acetylmuramate-alanine ligase (COG0773; EC 6.3.2.8): GL4_RS01915 (WP_172653272.1, 646 aa), GL4_RS07610 (WP_045366342.1, 476 aa)
  UDP-N-acetyl-alpha-D-muramate + L-alanine + ATP = UDP-N-acetyl-alpha-D-muramoyl-L-alanine + ADP + phosphate + H(+)
- MurD, UDP-N-acetylmuramoylalanine-D-glutamate ligase (COG0771; EC 6.3.2.9): GL4_RS07595 (WP_045366337.1, 466 aa)
  UDP-N-acetyl-alpha-D-muramoyl-L-alanine + D-glutamate + ATP = UDP-N-acetyl-alpha-D-muramoyl-L-alanyl-D-glutamate + ADP + phosphate + H(+)
- MurE, UDP-N-acetylmuramyl tripeptide synthase (COG0769; EC 6.3.2.13): GL4_RS07580 (WP_045366328.1, 483 aa)
  UDP-N-acetyl-alpha-D-muramoyl-L-alanyl-D-glutamate + meso-2,6-diaminopimelate + ATP = UDP-N-acetyl-alpha-D-muramoyl-L-alanyl-gamma-D-glutamyl-meso-2,6-diaminopimelate + ADP + phosphate + H(+)
- MurF, UDP-N-acetylmuramyl pentapeptide synthase (COG0770; EC 6.3.2.10): GL4_RS07585 (WP_052464223.1, 482 aa)
  UDP-N-acetyl-alpha-D-muramoyl-L-alanyl-gamma-D-glutamyl-L-lysine + D-alanyl-D-alanine + ATP = UDP-N-acetyl-alpha-D-muramoyl-L-alanyl-gamma-D-glutamyl-L-lysyl-D-alanyl-D-alanine + ADP + phosphate + H(+)
- Rfe, UDP-N-acetylmuramyl pentapeptide phosphotransferase/UDP-N-acetylglucosamine-1-phosphate transferase (COG0472; EC 2.7.8.13): GL4_RS04500 (WP_045365027.1, 335 aa), GL4_RS07590 (WP_045366334.1, 362 aa)
  UDP-N-acetyl-alpha-D-muramoyl-L-alanyl-gamma-D-glutamyl-L-lysyl-D-alanyl-D-alanine + di-trans,octa-cis-undecaprenyl phosphate = Mur2Ac(oyl-L-Ala-gamma-D-Glu-L-Lys-D-Ala-D-Ala)-di-trans,octa-cis-undecaprenyl diphosphate + UMP
- MurG, UDP-N-acetylglucosamine:LPS N-acetylglucosamine transferase (COG0707; EC 2.4.1.227): GL4_RS07605 (WP_045366339.1, 367 aa)
  Mur2Ac(oyl-L-Ala-gamma-D-Glu-L-Lys-D-Ala-D-Ala)-di-trans,octa-cis-undecaprenyl diphosphate + UDP-N-acetyl-alpha-D-glucosamine = beta-D-GlcNAc-(1->4)-Mur2Ac(oyl-L-Ala-gamma-D-Glu-L-Lys-D-Ala-D-Ala)-di-trans,octa-cis-undecaprenyl diphosphate + UDP + H(+)
- MurI, Glutamate racemase (COG0796; EC 5.1.1.3): GL4_RS03755 (WP_172653286.1, 276 aa)
  L-glutamate = D-glutamate
- DdlA, D-alanine-D-alanine ligase (COG1181; EC 6.3.2.4): GL4_RS01900 (WP_045369235.1, 568 aa), GL4_RS07620 (WP_045366346.1, 311 aa)
  2 D-alanine + ATP = D-alanyl-D-alanine + ADP + phosphate + H(+)
- Alr, Alanine racemase (COG0787; EC 5.1.1.1): GL4_RS10540 (WP_244462605.1, 384 aa)
  L-alanine = D-alanine

Pathway or system: Mureine biosynthesis.
